A KEGG organism pathway
Organism: Pseudomonas graminis (Prokaryotes > Bacteria > other Gammaproteobacteria > Pseudomonas)
Genes are placed on KEGG's reference pathway by orthology. The organism may not use every step.

Reaction sequence 1:
1. 3-Phospho-D-glycerate => 3-Phosphonooxypyruvate. 3-Phospho-D-glycerate + NAD+ <=> 3-Phosphonooxypyruvate + NADH + H+ (R01513, EC 1.1.1.95). Catalysed by D-3-phosphoglycerate dehydrogenase / 2-oxoglutarate reductase: FX982_01828.
2. 3-Phosphonooxypyruvate => O-Phospho-L-serine. O-Phospho-L-serine + 2-Oxoglutarate <=> 3-Phosphonooxypyruvate + L-Glutamate (R04173, EC 2.6.1.52). Catalysed by phosphoserine aminotransferase: FX982_00141.
3. O-Phospho-L-serine => L-Serine. O-Phospho-L-serine + H2O <=> L-Serine + Orthophosphate (R00582, EC 3.1.3.3). Catalysed by phosphoserine phosphatase: FX982_02005.

Reaction sequence 2 (genes listed for only part of it):
1. Glycine => L-Serine. 5,10-Methylenetetrahydrofolate + Glycine + H2O <=> Tetrahydrofolate + L-Serine (R00945, EC 2.1.2.1). Catalysed by glycine hydroxymethyltransferase: FX982_00257, FX982_01179, FX982_02299.
2. L-Serine => Hydroxypyruvate. L-Serine + Glyoxylate <=> Hydroxypyruvate + Glycine (R00588, EC 2.6.1.45). Catalysed by alanine-glyoxylate transaminase / serine-glyoxylate transaminase / serine-pyruvate transaminase: FX982_00259.
3. Hydroxypyruvate => D-Glycerate. D-Glycerate + NAD+ <=> Hydroxypyruvate + NADH + H+ (R01388, EC 1.1.1.29). Catalysed by glycerate dehydrogenase: FX982_00760.
4. D-Glycerate => 2-Phospho-D-glycerate. Reaction R08572. No gene is listed for this step.
5. 2-Phospho-D-glycerate <=> Phosphoenolpyruvate. 2-Phospho-D-glycerate <=> Phosphoenolpyruvate + H2O (R00658, EC 4.2.1.11). Catalysed by enolase 1/2/3: FX982_02577.
6. Phosphoenolpyruvate => Oxaloacetate. Orthophosphate + Oxaloacetate <=> H2O + Phosphoenolpyruvate + CO2 (R00345, EC 4.1.1.31). Catalysed by phosphoenolpyruvate carboxylase: FX982_02529.
7. Oxaloacetate => (S)-Malate. Reaction R00342. No gene is listed for this step.
8. (S)-Malate => L-Malyl-CoA. Reaction R01256. No gene is listed for this step.
9. L-Malyl-CoA => Glyoxylate. Reaction R00473. No gene is listed for this step.
10. Glyoxylate => Glycine. Reaction R00588 (FX982_00259), as in step 2 of reaction sequence 2.

Reaction sequence 3 (genes listed for only part of it):
1. Formaldehyde => Glycerone. Reaction R01440. No gene is listed for this step.
2. Glycerone => Glycerone phosphate. Reaction R01011. No gene is listed for this step.
3. Glycerone phosphate <=> D-Fructose 1,6-bisphosphate. D-Fructose 1,6-bisphosphate <=> Glycerone phosphate + D-Glyceraldehyde 3-phosphate (R01068, EC 4.1.2.13). Catalysed by fructose-bisphosphate aldolase, class II: FX982_01206.
4. D-Fructose 1,6-bisphosphate => D-Fructose 6-phosphate. D-Fructose 1,6-bisphosphate + H2O <=> D-Fructose 6-phosphate + Orthophosphate (R00762, EC 3.1.3.11). Catalysed by fructose-1,6-bisphosphatase I: FX982_01863.

Further reactions:
- Acetyl phosphate <=> Acetyl-CoA. Acetyl-CoA + Orthophosphate <=> CoA + Acetyl phosphate (R00230, EC 2.3.1.8). Catalysed by phosphate acetyltransferase: FX982_00744.
- Acetate <=> Acetyl-CoA. ATP + Acetate + CoA <=> AMP + Diphosphate + Acetyl-CoA (R00235, EC 6.2.1.1). Catalysed by acetyl-CoA synthetase: FX982_02788.
- L-Serine => 5,10-Methylenetetrahydromethanopterin. L-Serine + 5,6,7,8-Tetrahydromethanopterin <=> 5,10-Methylenetetrahydromethanopterin + Glycine + H2O (R09099, EC 2.1.2.1). Catalysed by glycine hydroxymethyltransferase: FX982_00257, FX982_01179, FX982_02299.
- 2-Phospho-D-glycerate <=> 3-Phospho-D-glycerate (R01518, EC 5.4.2.12). Catalysed by 2,3-bisphosphoglycerate-independent phosphoglycerate mutase: FX982_01797.
- Pyruvate => Phosphoenolpyruvate. ATP + Pyruvate + H2O <=> AMP + Phosphoenolpyruvate + Orthophosphate (R00199, EC 2.7.9.2). Catalysed by pyruvate, water dikinase: FX982_04486.
- Formaldehyde => Formate. Formaldehyde + NAD+ + H2O <=> Formate + NADH + H+ (R00604, EC 1.2.1.46). Catalysed by glutathione-independent formaldehyde dehydrogenase: FX982_01173, FX982_03948.
- S-(Hydroxymethyl)glutathione => S-Formylglutathione. S-(Hydroxymethyl)glutathione + NAD+ <=> S-Formylglutathione + NADH + H+ (R06983, EC 1.1.1.284). Catalysed by S-(hydroxymethyl)glutathione dehydrogenase / alcohol dehydrogenase: FX982_02581.
- S-Formylglutathione => Formate. S-Formylglutathione + H2O <=> Formate + Glutathione (R00527, EC 3.1.2.12). Catalysed by S-formylglutathione hydrolase: FX982_02582.

The pathway described above: Methane metabolism - Pseudomonas graminis
KEGG pathway pgg00680
Class: Metabolism > Energy metabolism

Modules complete in this genome:
- Serine biosynthesis, glycerate-3P => serine (M00020)
